Tetrahydrofolate biosynthesis in Sphingobacterium psychroaquaticum

Class: Cofactor biosynthesis. Proteins placed by automatic annotation (unreviewed entries).

Sub-pathway: 2-amino-4-hydroxy-6-hydroxymethyl-7,8-dihydropteridine diphosphate from 7,8-dihydroneopterin triphosphate
Step 3 of 4: dihydroneopterin aldolase (EC 4.1.2.25). Genes: SAMN05660862_1878 (A0A1X7JMJ8)
  7,8-dihydroneopterin = 6-hydroxymethyl-7,8-dihydropterin + glycolaldehyde [RHEA:10540]

Sub-pathway: 7,8-dihydrofolate from 2-amino-4-hydroxy-6-hydroxymethyl-7,8-dihydropteridine diphosphate and 4-aminobenzoate
Step 1 of 2: dihydropteroate synthase (EC 2.5.1.15). Genes: SAMN05660862_2322 (A0A1X7K029)
  (7,8-dihydropterin-6-yl)methyl diphosphate + 4-aminobenzoate = 7,8-dihydropteroate + diphosphate [RHEA:19949]

Sub-pathway: 5,6,7,8-tetrahydrofolate from 7,8-dihydrofolate
Step 1 of 1: dihydrofolate reductase (EC 1.5.1.3). Genes: SAMN05660862_3563 (A0A1X7L424)
  (6S)-5,6,7,8-tetrahydrofolate + NADP(+) = 7,8-dihydrofolate + NADPH + H(+) [RHEA:15009]

Not placed at a step:
Other members. Genes: SAMN05660862_0257 (A0A1X7HYM1)
